felinine and 3-methyl-3-sulfanylbutan-1-ol biosynthesis

Organism: Zea mays B73
Source: MaizeGDB_E2P2_B73 E2P2 pathway table (computationally predicted pathway/genome database)

Identifier: PWY-8001
Pathway class: Sulfur-Containing Secondary Compound Biosynthesis
Evidence in the reference record: computational

Summary (from the reference record of this pathway):
The domestic cat (Felis catus) performs scent marking by spraying urine onto a vertical surface. Cat urine contains a large amount of the unusual amino acid felinine, which is detectable only in small felids such as the domestic cat, the bobcat (Lynx rufus), and the lynx (Lynx lynx). Felinine is uncommon in other species, including the large felids [PMID 13093671, 8590373]. Felinine is formed from S-(3-methylbutan-3-yl)-L-cysteinylglycine by the action of cauxin, a carboxylesterase expressed only in the kidney that is secreted from the kidney-proximal straight tubular cells into the urine. Cauxin is excreted in a species-, sex-, and age-dependent manner, and its urine concentration is particularly high in male cats. The urine of normal male cats contains about 0.5–1.0 mg/ml of protein, of which cauxin comprises ~90% [PMID 17045831]. Felinine itself is odorless, but it decomposes into the volatile mercaptan 3-methyl-3-sulfanylbutan-1-ol, which has a strong characteristic sulfur odor (Miyazaki et al. 2006a). Several related compounds are also detected in cat urine, including 3-methyl-3-sulfanylbutyl formate and 3-methyl-3-(methylsulfanyl)butan-1-ol [PMID 13093671, 6380542, 17052611]. 3-methyl-3-sulfanylbutan-1-ol, which is also present in cat feces, is a major male sex recognition pheromone in cats [PMID 29637491]. 3-methyl-3-sulfanylbutan-1-ol has also been reported from several fruits. It is present in Sauvignon blanc wines and passion fruit juice [PMID 10898639]. A series of 3-methyl-2-sulfanylbutan-1-ol alkanoates, with various chain lengths, was reproted from peel extract of fruits of wild-growing Citrus trifoliata (hardy orange) [PMID 17488024].

Steps:
1. 3-(glutathion-S-yl)-(3-methyl)butanol + H2O => S-(3-methylbutan-3-yl)-L-cysteinylglycine + L-glutamate (EC 3.4.19.13; RXN-19732)
   enzyme: glutathione gamma-glutamate hydrolase, encoded by Zm00001eb080950, Zm00001eb335970
2. S-(3-methylbutan-3-yl)-L-cysteinylglycine + H2O => felinine + glycine (EC 3.4.13; RXN-19731)
   no enzyme is linked to this step in the database
3. felinine => 3-methyl-3-sulfanylbutan-1-ol + 2-aminoprop-2-enoate (RXN-19546)
   no enzyme is linked to this step in the database
4. 2-aminoprop-2-enoate => 2-iminopropanoate (RXN-15124; spontaneous)
5. 2-iminopropanoate + H2O => pyruvate + ammonium (EC 3.5.99.10; RXN-15127; spontaneous)
   enzyme: 2-iminobutanoate/2-iminopropanoate deaminase, encoded by Zm00001eb322650

Genes (3): Zm00001eb080950, Zm00001eb335970, Zm00001eb322650
